Pathway: Exopolysaccharide biosynthesis - Nitrosospira lacus
KEGG pathway nlc00543
Organism: Nitrosospira lacus (Prokaryotes > Bacteria > Betaproteobacteria > Nitrosospira)
The steps and any description are KEGG's general ones. This genome's genes are matched to them by orthology.
Class: Metabolism > Glycan biosynthesis and metabolism

## Genes
EBAPG3_001265: MBOAT family protein [K19294]
EBAPG3_013370: serine acetyltransferase [K00640; EC 2.3.1.30]
